Methylglyoxal degradation in Janthinobacterium tructae

Class: Secondary metabolite metabolism. Proteins placed by automatic annotation (unreviewed entries).

Sub-pathway: (R)-lactate from methylglyoxal
Step 1 of 2: lactoylglutathione lyase (EC 4.4.1.5). Genes: gloA (FJQ89_16000, A0A4Y6RFQ4)
  (R)-S-lactoylglutathione = methylglyoxal + glutathione [RHEA:19069]
Step 2 of 2: hydroxyacylglutathione hydrolase (EC 3.1.2.6). Genes: gloB (FJQ89_07445, A0A4Y6RB95)
  an S-(2-hydroxyacyl)glutathione + H2O = a 2-hydroxy carboxylate + glutathione + H(+) [RHEA:21864]
